Organism: Elaeis guineensis
Source: MapMan bin assignment (PLAZA 5.0)

Genes assigned to this bin (2):
- p5.00_sc00078_p0009
- p5.00_sc00456_p0002

MapMan bin: Protein modification > phosphorylation > atypical protein kinase (RIO)
Identifier: 18.4.21
Parent bin: Protein modification > phosphorylation
